One subsystem of EMBL GEMs Clostridium aminophilum DSM 10710, a genome-scale metabolic model of Clostridium aminophilum DSM 10710: 3 reactions and 2 genes.
The model file names no subsystems; reactions are grouped by the subsystem or pathway that their identifiers have in BiGG, VMH, KEGG or MetaCyc, so a group may be only a fragment of its pathway.

1. L-2,3,4,5-tetrahydrodipicolinate N2-acetyltransferase, EC 2.3.1.89
   Acetyl-CoA + H2O + 2,3,4,5-Tetrahydrodipicolinate -> CoA + N-Acetyl-L-2-amino-6-oxopimelate  (cytosol)
   Genes: WP_051684561.1

2. E N-acetyl-L,L-diaminopimelate aminotransferase, EC 2.6.1.-
   L-Glutamate + N-Acetyl-L-2-amino-6-oxopimelate <-> 2-Oxoglutarate + N6-Acetyl-LL-2,6-diaminoheptanedioate  (cytosol)
   Genes: WP_031473851.1

3. N-acetyl-L,L-diaminopimelate deacetylase, EC 3.5.1.47
   H2O + N6-Acetyl-LL-2,6-diaminoheptanedioate <-> LL-2,6-Diaminoheptanedioate + Acetate  (cytosol)

Subsystem: Lysine biosynthesis